A KEGG organism pathway
Organism: Syntrophotalea carbinolica (Prokaryotes > Bacteria > Thermodesulfobacteriota > Syntrophotalea)
Genes are placed on KEGG's reference pathway by orthology. The organism may not use every step.

## Reaction sequence 1 (genes listed for only part of it)
1. Pyruvate => (R)-2-Methylmalate. Reaction R07399. No gene is listed for this step.
2. (R)-2-Methylmalate <=> 2-Methylmaleate. (R)-2-Methylmalate <=> 2-Methylmaleate + H2O (R03896, EC 4.2.1.35). Catalysed by 3-isopropylmalate/(R)-2-methylmalate dehydratase large subunit: leuC (Pcar_1906); 3-isopropylmalate/(R)-2-methylmalate dehydratase small subunit: leuD (Pcar_1905).
3. 2-Methylmaleate <=> D-erythro-3-Methylmalate. 2-Methylmaleate + H2O <=> D-erythro-3-Methylmalate (R03898, EC 4.2.1.35). Catalysed by 3-isopropylmalate/(R)-2-methylmalate dehydratase large subunit: leuC; 3-isopropylmalate/(R)-2-methylmalate dehydratase small subunit: leuD.
4. D-erythro-3-Methylmalate <=> 2-Oxobutanoate. 2-Oxobutanoate + CO2 + NADH + H+ <=> D-erythro-3-Methylmalate + NAD+ (R00994, EC 1.1.1.85). Catalysed by 3-isopropylmalate dehydrogenase: leuB (Pcar_1904).

## Further reactions
* Pyruvate => (S)-2-Acetolactate. (S)-2-Acetolactate + CO2 <=> 2 Pyruvate (R00226, EC 2.2.1.6). Catalysed by acetolactate synthase I/II/III large subunit: Pcar_0189, Pcar_1121, ilvB (Pcar_1910); acetolactate synthase I/III small subunit: ilvN (Pcar_1909).
* (S)-2-Acetolactate => (R)-Acetoin. (S)-2-Acetolactate <=> (R)-Acetoin + CO2 (R02948, EC 4.1.1.5). Catalysed by acetolactate decarboxylase: alsD (Pcar_2457).
* Itaconate <=> Itaconyl-CoA. ATP + Itaconate + CoA <=> ADP + Orthophosphate + Itaconyl-CoA (R02404, EC 6.2.1.5). Catalysed by succinyl-CoA synthetase alpha subunit: sucD (Pcar_0246); succinyl-CoA synthetase beta subunit: sucC (Pcar_0247).

Name of this pathway: C5-Branched dibasic acid metabolism - Syntrophotalea carbinolica
KEGG pathway pca00660
Class: Metabolism > Carbohydrate metabolism
